Vesicle trafficking > post-Golgi trafficking > clathrin coated vesicle (CCV) machinery > AP-1 trans-Golgi network cargo adaptor complex > medium subunit mu (AP1M)
Brassica oleracea, MapMan bin assignment (PLAZA 5.0)

Identifier: 22.3.1.2.3
Parent bin: Vesicle trafficking > post-Golgi trafficking > clathrin coated vesicle (CCV) machinery > AP-1 trans-Golgi network cargo adaptor complex

Genes assigned to this bin (3):
- BolC8t52398H
- BolC1t03703H
- BolC5t29656H
